Organism: Penicillium arizonense. Proteins placed by automatic annotation (unreviewed entries).

Other members. Genes: PENARI_c012G12123 (A0A1F5LF56)

Pathway: ergosterol biosynthesis (steroid metabolism) in Penicillium arizonense.
